EMBL GEMs Amycolatopsis nigrescens CSC17Ta 90: Glycerolipid metabolism
Organism: Amycolatopsis nigrescens CSC17Ta 90
3 reactions and 5 genes.
The model file names no subsystems; reactions are grouped by the subsystem or pathway that their identifiers have in BiGG, VMH, KEGG or MetaCyc, so a group may be only a fragment of its pathway.

reaction | equation | compartment | EC | gene rule | PMID
Alcohol dehydrogenase  glycerol  NADP | D-Glyceraldehyde + H+ + NADPH → Glycerol + NADP+ | cytosol | 1.1.1.72 | WP_020670908.1 or WP_020673388.1 | -
Dihydroxyacetone kinase | ATP + Dihydroxyacetone → ADP + Dihydroxyacetone phosphate + H+ | cytosol | 2.7.1.29 | WP_020669790.1 or WP_020671450.1 | -
D-Glyceraldehyde dehydrogenase | D-Glyceraldehyde + H2O + NAD+ → (R)-Glycerate + 2 H+ + NADH | cytosol | 1.2.1.3 | WP_020673326.1 | -

Genes: WP_020670908.1, WP_020673388.1, WP_020669790.1, WP_020671450.1, WP_020673326.1